KBase model GCF_000242935.2: Pantothenate and CoA biosynthesis
Organism: Opitutaceae bacterium TAV5
11 reactions and 12 genes.
The model file names no subsystems; reactions are grouped by the subsystem or pathway that their identifiers have in BiGG, VMH, KEGG or MetaCyc, so a group may be only a fragment of its pathway.

- CoA + apo-ACP <-> Adenosine 3-5-bisphosphate + ACP in the cytosol. CoA:apo-[acyl-carrier-protein] pantetheinephosphotransferase (EC 2.7.8.-, 2.7.8.7), encoded by OPIT5_RS23695. KEGG R01625.
- ATP + PAN <-> ADP + H+ + 4-phosphopantothenate in the cytosol. ATP:pantothenate 4'-phosphotransferase (EC 2.7.1.33), encoded by OPIT5_RS06405. KEGG R03018.
- CTP + L-Cysteine + 4-phosphopantothenate -> PPi + CMP + 2 H+ + (R)-4'-Phosphopantothenoyl-L-cysteine in the cytosol. (R)-4'-Phosphopantothenate:L-cysteine ligase (EC 6.3.2.5), encoded by OPIT5_RS04685 and OPIT5_RS04680 and OPIT5_RS12775. KEGG R04231.
- H+ + (R)-4'-Phosphopantothenoyl-L-cysteine -> CO2 + Phosphopantetheine in the cytosol. N-[(R)-4'-Phosphopantothenoyl]-L-cysteine carboxy-lyase (EC 4.1.1.36), encoded by OPIT5_RS12775 and OPIT5_RS04685 and OPIT5_RS04680. KEGG R03269.
- ATP + Phosphopantetheine <-> PPi + Dephospho-CoA in the cytosol. ATP:pantetheine-4'-phosphate adenylyltransferase (EC 2.7.7.3), encoded by OPIT5_RS26540. KEGG R03035.
- ATP + Dephospho-CoA -> ADP + CoA + H+ in the cytosol. ATP:dephospho-CoA 3'-phosphotransferase (EC 2.7.1.24), encoded by OPIT5_RS25635. KEGG R00130.
- ATP + L-Cysteine + 4-phosphopantothenate -> PPi + AMP + 2 H+ + (R)-4'-Phosphopantothenoyl-L-cysteine in the cytosol. (R)-4'-Phosphopantothenate:L-cysteine ligase (EC 6.3.2.5, 6.3.2.51), encoded by OPIT5_RS04680 and OPIT5_RS04685 and OPIT5_RS12775. KEGG R04230.
- NADP + Pantoate <-> NADPH + H+ + 2-Dehydropantoate in the cytosol. (R)-Pantoate:NADP+ 2-oxidoreductase (EC 1.1.1.169), encoded by OPIT5_RS29095 or OPIT5_RS00170. KEGG R02472.
- H2O + 3-Methyl-2-oxobutanoate + 5-10-Methylenetetrahydrofolate <-> Tetrahydrofolate + 2-Dehydropantoate in the cytosol. 5,10-Methylenetetrahydrofolate:3-methyl-2-oxobutanoate hydroxymethyltransferase (EC 2.1.2.11), encoded by OPIT5_RS04675. KEGG R01226.
- NADPH + H+ + ALCTT <-> NADP + 2,3-Dihydroxy-isovalerate in the cytosol. 2,3-Dihydroxy-3-methylbutanoate:NADP+ oxidoreductase (isomerizing) (EC 1.1.1.86), encoded by OPIT5_RS29095. KEGG R03051.
- 2,3-Dihydroxy-isovalerate -> H2O + 3-Methyl-2-oxobutanoate in the cytosol. 2,3-Dihydroxy-3-methylbutanoate hydro-lyase (EC 4.2.1.9), encoded by OPIT5_RS08370 and OPIT5_RS03060. KEGG R01209.